L-homocysteine biosynthesis in Lachnellula occidentalis

Class: Amino-acid biosynthesis. Proteins placed by automatic annotation (unreviewed entries).

Sub-pathway: L-homocysteine from S-adenosyl-L-homocysteine
Step 1 of 1: adenosylhomocysteinase (EC 3.13.2.1). Genes: SAH1 (LOCC1_G002540, A0A8H8S488)
  S-adenosyl-L-homocysteine + H2O = L-homocysteine + adenosine [RHEA:21708]
